Organism: Desulfobotulus alkaliphilus. Proteins placed by automatic annotation (unreviewed entries).

Sub-pathway: AMP from ADP
Step 1 of 1: adenylate kinase (EC 2.7.4.3). Genes: adk (LZ24_00245, A0A562S7N6)
  AMP + ATP = 2 ADP [RHEA:12973]

Pathway: AMP biosynthesis via salvage pathway (purine metabolism) in Desulfobotulus alkaliphilus.
